Pathway: Ascorbate and aldarate metabolism - Caldinitratiruptor microaerophilus
KEGG pathway cmic00053
Organism: Caldinitratiruptor microaerophilus (Prokaryotes > Bacteria > Clostridia > Caldinitratiruptor)
Projected from a reference pathway through KEGG orthologs, so not all of it need apply to this organism.
Class: Metabolism > Carbohydrate metabolism

[Reactions]
Ascorbate => L-Ascorbate 6-phosphate. Protein N(pi)-phospho-L-histidine + Ascorbate <=> Protein histidine + L-Ascorbate 6-phosphate (R07671, EC 2.7.1.194). Catalysed by ascorbate PTS system EIIB component: caldi_06940; ascorbate PTS system EIIC component: ulaA (caldi_06950).
L-Ribulose 5-phosphate <=> D-Xylulose 5-phosphate (R05850, EC 5.1.3.4). Catalysed by L-ribulose-5-phosphate 4-epimerase: caldi_17330.
5-Dehydro-4-deoxy-D-glucarate <=> 2-Hydroxy-3-oxopropanoate + Pyruvate. 5-Dehydro-4-deoxy-D-glucarate <=> Pyruvate + 2-Hydroxy-3-oxopropanoate (R02754, EC 4.1.2.20). Catalysed by 2-dehydro-3-deoxyglucarate aldolase: hpcH (caldi_33650).
2-Hydroxy-3-oxopropanoate + Pyruvate <=> 2-Dehydro-3-deoxy-D-glucarate (R03277, EC 4.1.2.20). Catalysed by 2-dehydro-3-deoxyglucarate aldolase: hpcH.
2-Dehydro-3-deoxy-D-xylonate <=> 2,5-Dioxopentanoate. 2-Dehydro-3-deoxy-D-xylonate <=> 2,5-Dioxopentanoate + H2O (R09186, EC 4.2.1.141). Catalysed by 2-dehydro-3-deoxy-D-arabinonate dehydratase: hpaG (caldi_12670).

[Compounds on the reference map, across all species]
Pyruvate; 2-Oxoglutarate; UDP-glucose; Ascorbate; GDP-mannose; myo-Inositol; UDP-glucuronate; D-Glucuronate; D-Arabinose; D-Xylulose 5-phosphate; L-Arabinose; D-Galacturonate; 2,5-Dioxopentanoate; L-Arabinonate; D-Tagaturonate; UDP-D-galacturonate; 3-Dehydro-L-gulonate; D-Arabinono-1,4-lactone; 5-Dehydro-4-deoxy-D-glucarate; 2-Dehydro-3-deoxy-L-arabinonate; L-Gulonate; D-Glucarate; D-Arabinonate; D-Galactarate; L-Gulono-1,4-lactone; Monodehydroascorbate; L-Ribulose 5-phosphate; L-Arabinono-1,4-lactone; L-Galactono-1,4-lactone; 2-Hydroxy-3-oxopropanoate; Threonate; L-Galactose; GDP-L-galactose; D-Glucuronolactone; beta-D-Glucuronoside; 3-Dehydro-L-threonate; L-xylo-Hexulonolactone; L-Xylulose 5-phosphate; 2-Dehydro-3-deoxy-D-xylonate; 2-Dehydro-3-deoxy-D-glucarate; 1-Phospho-alpha-D-galacturonate; (4R,5S)-4,5,6-Trihydroxy-2,3-dioxohexanoate; D-Glucuronate 1-phosphate; L-Xylonate; L-Lyxonate; Dehydroascorbate; Dehydro-D-arabinono-1,4-lactone; 3-Dehydro-L-gulonate 6-phosphate; L-Gulose; L-Gulose 1-phosphate; GDP-L-gulose; beta-L-Galactose 1-phosphate; L-Galactonate; L-Ascorbate 6-phosphate; D-Galactaro-1,5-lactone; D-Galactaro-1,4-lactone; L-Galactono-1,5-lactone

[Related pathways]
Citrate cycle (TCA cycle); Pentose and glucuronate interconversions; Fructose and mannose metabolism; Amino sugar and nucleotide sugar metabolism; Glyoxylate and dicarboxylate metabolism
